Clusters of the STRING functional association network
Organism: Brenneria goodwinii
Each line gives the genes, then the name.

CPR14113.1, CPR14114.1, CPR14115.1, CPR19699.1, CPR19701.1, CPR19933.1, LacY-2 -> Mixed, incl. Lactose permease-like, and Acid phosphatase, class A, bacterial
CPR14190.1, CPR14739.1, CPR14741.1, CPR14748.1, CPR15678.1, CPR16227.1, CPR16928.1, CPR16930.1, CPR16932.1, CPR17944.1, CPR17945.1, CPR17947.1, CPR17949.1, CPR17950.1, CPR17952.1, CPR18242.1, CPR19490.1, CPR20060.1, CPR20066.1, CPR20441.1, CPR20443.1, CPR20889.1, CPR21013.1, CPR21347.1 -> Mixed, incl. C4-dicarboxylate transport, and Porin activity
CPR14190.1, CPR15678.1, CPR16227.1, CPR16928.1, CPR16930.1, CPR16932.1, CPR17944.1, CPR17945.1, CPR17947.1, CPR17949.1, CPR17950.1, CPR17952.1, CPR18242.1, CPR19490.1, CPR20889.1, CPR21013.1, CPR21347.1 -> Mixed, incl. C4-dicarboxylate transport, and Pore complex
CPR14190.1, CPR15678.1, CPR16227.1, CPR16928.1, CPR16930.1, CPR16932.1, CPR18242.1, CPR19490.1, CPR20889.1, CPR21013.1, CPR21347.1 -> Mixed, incl. C4-dicarboxylate transport, and YidE/YbjL duplication
CPR14190.1, CPR16227.1, CPR19490.1, CPR20889.1, CPR21013.1 -> Mixed, incl. OLD protein-like, TOPRIM domain, and LamB-type porin N-terminal domain
CPR15678.1, CPR16928.1, CPR16930.1, CPR16932.1, CPR21347.1 -> C4-dicarboxylate transport, and YidE/YbjL duplication
CPR17944.1, CPR17945.1, CPR17947.1, CPR17949.1, CPR17950.1, CPR17952.1 -> Mixed, incl. Gram-negative porin, and Serine aminopeptidase, S33
CPR14281.1, CPR14282.1, CPR14284.1, CPR14287.1, CPR14288.1, CPR14289.1, CPR21189.1, CPR21191.1, CPR21193.1, CPR21194.1, CPR21196.1 -> Mixed, incl. Tle cognate immunity protein 4, C-terminal domain, and Cellular response to organic substance
CPR14281.1, CPR14282.1, CPR14284.1, CPR14287.1, CPR14288.1, CPR14289.1 -> Mixed, incl. Cellular response to organic substance, and Protein serine/threonine phosphatase activity
CPR21189.1, CPR21191.1, CPR21193.1, CPR21194.1, CPR21196.1 -> Tle cognate immunity protein 4, C-terminal domain, and Host cell cytoplasm part
CPR14159.1, CPR14160.1, CPR14161.1, CPR14162.1, CPR14469.1, CPR16198.1, CPR17497.1, CPR17603.1, CPR17605.1, CPR18171.1, CPR18173.1, CPR18174.1, CPR18224.1, CPR20961.1 -> Mixed, incl. Positive regulation of secretion, and KTSC domain
CPR14469.1, CPR17497.1, CPR18171.1, CPR18173.1, CPR18174.1, CPR20961.1 -> Mixed, incl. KTSC domain, and S-ribosylhomocysteine lyase activity
CPR14314.1, CPR14315.1, CPR15570.1, CPR15571.1, corA, CPR16167.1, CPR16421.1, CPR16423.1, CPR16425.1, CPR16427.1, CPR16428.1, CPR17379.1, CPR18781.1, CPR18785.1, CPR18820.1, CPR18822.1, CPR18824.1, CPR18825.1, CPR18827.1, CPR18829.1, CPR18846.1, CPR19447.1, CPR19449.1, CPR19664.1, CPR19665.1, CPR19927.1, CPR20127.1, CPR20138.1, CPR20140.1, CPR20162.1, CPR20523.1, CPR20749.1, CPR20750.1, CPR20752.1, CPR20753.1, CPR20754.1, rlmL, CPR20758.1, CPR21205.1, CPR21206.1 -> Mostly uncharacterized, incl. Paraquat-inducible protein A, and ABC-type transport auxiliary lipoprotein component
CPR14314.1, CPR14315.1, corA, CPR16167.1, CPR18781.1, CPR18785.1, CPR18820.1, CPR18822.1, CPR18824.1, CPR18825.1, CPR18827.1, CPR18829.1, CPR18846.1, CPR19447.1, CPR19449.1, CPR19664.1, CPR19665.1, CPR19927.1, CPR20162.1, CPR20749.1, CPR20750.1, CPR20752.1, CPR20753.1, CPR20754.1, rlmL, CPR20758.1, CPR21205.1, CPR21206.1 -> Mostly uncharacterized, incl. Paraquat-inducible protein A, and ABC-type transport auxiliary lipoprotein component
CPR14314.1, CPR14315.1, CPR18820.1, CPR18822.1, CPR18824.1, CPR18825.1, CPR18827.1, CPR18829.1, CPR18846.1, CPR19664.1, CPR19665.1, CPR19927.1, CPR20749.1, CPR20750.1, CPR20752.1, CPR20753.1, CPR20754.1, rlmL, CPR20758.1, CPR21205.1, CPR21206.1 -> Mixed, incl. Paraquat-inducible protein A, and ABC-type transport auxiliary lipoprotein component
CPR18820.1, CPR18822.1, CPR18824.1, CPR18825.1, CPR18827.1, CPR18829.1, CPR18846.1, CPR20749.1, CPR20750.1, CPR20752.1, CPR20753.1, CPR20754.1, rlmL, CPR20758.1 -> Mixed, incl. Paraquat-inducible protein A, and ABC-type transport auxiliary lipoprotein component
CPR20750.1, CPR20752.1, CPR20753.1, CPR20754.1, rlmL -> Mixed, incl. THUMP domain, and ABC-type transport auxiliary lipoprotein component
CPR18820.1, CPR18822.1, CPR18824.1, CPR18825.1, CPR18827.1 -> Paraquat-inducible protein A, and ABC-type transport auxiliary lipoprotein component
HolA, gyrA, dnaX, sbcD, CPR13945.1, mutS, DnaE, rnhB, xni, CPR14239.1, CPR14416.1, DnaG, lexA, radA, CPR14693.1, parC, parE, priA, ligB, polA, CPR15614.1, gyrB, rep, uvrD, CPR16173.1, mutL, rapA, CPR16953.1, yacG, CPR17148.1, CPR17150.1, uvrA, CPR17169.1, ligA, dinB, recA, recX, rnhA, dnaQ, CPR18054.1, CPR18055.1, uvrB, dinG, sulA, CPR19366.1, mfd, CPR19835.1, topA, topB, CPR20377.1, CPR20673.1, ruvB, ruvA, ruvC, CPR20705.1, aspS, CPR21015.1, uvrC, CPR21540.1, CPR21541.1 -> Catalytic activity, acting on DNA, and DNA replication
corA, CPR16167.1, CPR18781.1, CPR18785.1, CPR20162.1 -> Mixed, incl. CorA, cytoplasmic domain, and Uncharacterized MFS-type transporter YfcJ
HolA, dnaX, sbcD, CPR13945.1, mutS, DnaE, rnhB, xni, CPR14239.1, CPR14416.1, DnaG, lexA, CPR14693.1, priA, polA, CPR15614.1, CPR16173.1, mutL, rapA, CPR16953.1, CPR17148.1, CPR17150.1, CPR17169.1, dinB, recA, rnhA, dnaQ, CPR18054.1, CPR18055.1, dinG, sulA, CPR19366.1, topA, topB, CPR20377.1, CPR20673.1, CPR21015.1, CPR21540.1, CPR21541.1 -> DNA replication, and ATP-dependent activity, acting on DNA
CPR15570.1, CPR15571.1, CPR16421.1, CPR16423.1, CPR16425.1, CPR16427.1, CPR16428.1, CPR17379.1, CPR20127.1, CPR20138.1, CPR20140.1 -> Mostly uncharacterized, incl. Trehalose-phosphatase, and YopJ Serine/Threonine acetyltransferase
sbcD, CPR13945.1, mutS, xni, CPR14239.1, lexA, polA, CPR16173.1, mutL, rapA, CPR16953.1, CPR17148.1, dinB, recA, CPR18054.1, CPR18055.1, dinG, sulA, topB, CPR20377.1, CPR21015.1, CPR21540.1, CPR21541.1 -> Mixed, incl. SOS response, and DNA repair complex
CPR16421.1, CPR16423.1, CPR16425.1, CPR16427.1, CPR16428.1 -> Mixed, incl. YopJ Serine/Threonine acetyltransferase, and Phosphoribulokinase / Uridine kinase family
CPR15570.1, CPR15571.1, CPR17379.1, CPR20138.1, CPR20140.1 -> Mixed, incl. Trehalose-phosphatase, and Cell morphogenesis
CPR13780.1, CPR13914.1, CPR13916.1, tas, CPR14069.1, CPR14070.1, CPR14072.1, CPR14073.1, CPR14074.1, CPR14102.1, CPR14103.1, CPR14109.1, CPR14414.1, CPR14607.1, CPR14608.1, CPR14609.1, CPR14732.1, dkgA, CPR15822.1, CPR16627.1, CPR16838.1, CPR17106.1, CPR17108.1, CPR17170.1, CPR17341.1, CPR18508.1, mdtG, CPR19323.1, CPR19325.1, treA, selO, treF, CPR19657.1, CPR19658.1, CPR19660.1, CPR19662.1, ZntB, CPR19956.1, CPR20128.1, CPR20335.1, CPR20341.1, CPR20342.1, CPR20348.1, CPR20413.1, CPR20439.1, DkgB -> Mostly uncharacterized, incl. Aldo/keto reductase family, and Trehalose metabolic process
CPR13914.1, CPR13916.1, tas, CPR14069.1, CPR14070.1, CPR14072.1, CPR14073.1, CPR14074.1, CPR14102.1, CPR14103.1, CPR14109.1, CPR14414.1, CPR14607.1, CPR14608.1, CPR14609.1, dkgA, CPR15822.1, CPR16627.1, CPR16838.1, CPR17170.1, CPR17341.1, CPR18508.1, treA, treF, CPR19657.1, CPR19658.1, CPR19660.1, CPR19662.1, ZntB, CPR19956.1, CPR20128.1, CPR20335.1, CPR20341.1, CPR20342.1, CPR20348.1, CPR20413.1, CPR20439.1, DkgB -> Mixed, incl. Aldo/keto reductase family, and Trehalose metabolic process
CPR13914.1, CPR13916.1, tas, CPR14069.1, CPR14070.1, CPR14072.1, CPR14073.1, CPR14074.1, CPR14414.1, CPR14607.1, CPR14608.1, CPR14609.1, dkgA, CPR15822.1, CPR16838.1, CPR17170.1, CPR17341.1, treA, treF, CPR19657.1, CPR19658.1, CPR19660.1, CPR19662.1, ZntB, CPR19956.1, CPR20128.1, CPR20335.1, CPR20341.1, CPR20342.1, CPR20348.1, CPR20413.1, CPR20439.1, DkgB -> Mixed, incl. Aldo/keto reductase family, and Trehalose metabolic process
CPR13914.1, CPR13916.1, tas, CPR14414.1, CPR14607.1, CPR14608.1, CPR14609.1, dkgA, CPR15822.1, CPR16838.1, CPR17170.1, CPR17341.1, treA, treF, CPR19657.1, CPR19658.1, CPR19660.1, CPR19662.1, ZntB, CPR19956.1, CPR20128.1, CPR20335.1, CPR20341.1, CPR20342.1, CPR20348.1, CPR20413.1, CPR20439.1, DkgB -> Mixed, incl. Aldo/keto reductase family, and Trehalose metabolic process
tas, CPR14414.1, dkgA, CPR17170.1, treA, treF, CPR19657.1, CPR19658.1, CPR19660.1, CPR19662.1, CPR20128.1, CPR20335.1, CPR20341.1, CPR20342.1, CPR20348.1, CPR20413.1, CPR20439.1, DkgB -> Mixed, incl. Aldo/keto reductase family, and Trehalose metabolic process
tas, CPR14414.1, dkgA, CPR17170.1, CPR20128.1, CPR20335.1, CPR20341.1, CPR20342.1, CPR20348.1, CPR20413.1, CPR20439.1, DkgB -> Mixed, incl. Aldo/keto reductase family, and BamE-like
CPR20128.1, CPR20341.1, CPR20342.1, CPR20348.1, CPR20413.1, CPR20439.1 -> Mixed, incl. BamE-like, and OsmC/Ohr family
sbcD, CPR13945.1, mutS, xni, polA, CPR16173.1, mutL, rapA, CPR17148.1, recA, dinG, topB -> Mixed, incl. DNA damage sensor activity, and 5-3 exonuclease
tas, CPR14414.1, dkgA, CPR20335.1, DkgB -> Aldo/keto reductase family
treA, treF, CPR19657.1, CPR19658.1, CPR19660.1, CPR19662.1 -> Trehalose metabolic process
sbcD, CPR13945.1, polA, rapA, recA -> DNA damage sensor activity, and 3-5 exonuclease
CPR15822.1, CPR16838.1, CPR17341.1, ZntB, CPR19956.1 -> Mixed, incl. Photosynthesis, and CorA, cytoplasmic domain
CPR14069.1, CPR14070.1, CPR14072.1, CPR14073.1, CPR14074.1 -> Mixed, incl. Aldehyde dehydrogenase NAD(P)-dependent, and Tetracyclin repressor-like, C-terminal domain
CPR14102.1, CPR14103.1, CPR14109.1, CPR16627.1, CPR18508.1 -> Mixed, incl. Oxidoreductase, N-terminal domain, and EamA-like transporter family
CPR13780.1, CPR14732.1, mdtG, CPR19323.1, CPR19325.1, selO -> Mixed, incl. Mycolic acid cyclopropane synthase, and Protein adenylylation
